Protein biosynthesis > ribosome biogenesis > large ribosomal subunit (LSU) > LSU processome > pre-60S ribosomal subunit nuclear assembly > PES-BOP1-WDR12 (PeBoW) complex
Arabidopsis thaliana, MapMan bin assignment (MapMan store resource 532)

Identifier: 17.1.2.2.1.10
Parent bin: Protein biosynthesis > ribosome biogenesis > large ribosomal subunit (LSU) > LSU processome > pre-60S ribosomal subunit nuclear assembly
Child terms with annotated genes: Protein biosynthesis > ribosome biogenesis > large ribosomal subunit (LSU) > LSU processome > pre-60S ribosomal subunit nuclear assembly > PES-BOP1-WDR12 (PeBoW) complex > component PES (1); Protein biosynthesis > ribosome biogenesis > large ribosomal subunit (LSU) > LSU processome > pre-60S ribosomal subunit nuclear assembly > PES-BOP1-WDR12 (PeBoW) complex > component BOP1 (1); Protein biosynthesis > ribosome biogenesis > large ribosomal subunit (LSU) > LSU processome > pre-60S ribosomal subunit nuclear assembly > PES-BOP1-WDR12 (PeBoW) complex > component WDR12 (1)

Protein biosynthesis > ribosome biogenesis > large ribosomal subunit (LSU) > LSU processome > pre-60S ribosomal subunit nuclear assembly > PES-BOP1-WDR12 (PeBoW) complex > component PES (1):
AT5G14520

Protein biosynthesis > ribosome biogenesis > large ribosomal subunit (LSU) > LSU processome > pre-60S ribosomal subunit nuclear assembly > PES-BOP1-WDR12 (PeBoW) complex > component BOP1 (1):
AT2G40360

Protein biosynthesis > ribosome biogenesis > large ribosomal subunit (LSU) > LSU processome > pre-60S ribosomal subunit nuclear assembly > PES-BOP1-WDR12 (PeBoW) complex > component WDR12 (1):
- AT5G15550 (Transducin/WD40 repeat-like superfamily protein)
